Glycine, serine and threonine metabolism - Actinoplanes missouriensis
KEGG pathway ams00260
Organism: Actinoplanes missouriensis (Prokaryotes > Bacteria > Actinomycetota > Actinoplanes)
Genes are placed on KEGG's reference pathway by orthology. The organism may not use every step.
Class: Metabolism > Amino acid metabolism

Serine is derived from 3-phospho-D-glycerate, an intermediate of glycolysis, and glycine is derived from serine. Threonine is an essential amino acid, which animals cannot synthesize. In bacteria and plants, threonine is derived from aspartate.

## Threonine biosynthesis, aspartate => homoserine => threonine (module M00018, complete in this genome)
1. L-Aspartate => 4-Phospho-L-aspartate. ATP + L-Aspartate <=> ADP + 4-Phospho-L-aspartate (R00480, EC 2.7.2.4). Catalysed by aspartate kinase: AMIS_78380.
2. 4-Phospho-L-aspartate => L-Aspartate 4-semialdehyde. L-Aspartate 4-semialdehyde + Orthophosphate + NADP+ <=> 4-Phospho-L-aspartate + NADPH + H+ (R02291, EC 1.2.1.11). Catalysed by aspartate-semialdehyde dehydrogenase: AMIS_13440, AMIS_78370.
3. L-Aspartate 4-semialdehyde <=> L-Homoserine. L-Homoserine + NAD+ <=> L-Aspartate 4-semialdehyde + NADH + H+ (R01773, EC 1.1.1.3). Catalysed by homoserine dehydrogenase: AMIS_72250. Alternatively: L-Homoserine + NADP+ <=> L-Aspartate 4-semialdehyde + NADPH + H+ (R01775, EC 1.1.1.3). Catalysed by homoserine dehydrogenase: AMIS_72250.
4. L-Homoserine => O-Phospho-L-homoserine. ATP + L-Homoserine <=> ADP + O-Phospho-L-homoserine (R01771, EC 2.7.1.39). Catalysed by homoserine kinase: AMIS_72170.
5. O-Phospho-L-homoserine => L-Threonine. O-Phospho-L-homoserine + H2O <=> L-Threonine + Orthophosphate (R01466, EC 4.2.3.1). Catalysed by threonine synthase: AMIS_72260, AMIS_77090.

## Serine biosynthesis, glycerate-3P => serine (module M00020, complete in this genome)
1. 3-Phospho-D-glycerate <=> 3-Phosphonooxypyruvate. 3-Phospho-D-glycerate + NAD+ <=> 3-Phosphonooxypyruvate + NADH + H+ (R01513, EC 1.1.1.95). Catalysed by D-3-phosphoglycerate dehydrogenase / 2-oxoglutarate reductase: AMIS_10670, AMIS_71190.
2. 3-Phosphonooxypyruvate <=> O-Phospho-L-serine. O-Phospho-L-serine + 2-Oxoglutarate <=> 3-Phosphonooxypyruvate + L-Glutamate (R04173, EC 2.6.1.52). Catalysed by phosphoserine aminotransferase: AMIS_3880.
3. O-Phospho-L-serine => L-Serine. O-Phospho-L-serine + H2O <=> L-Serine + Orthophosphate (R00582, EC 3.1.3.3). Catalysed by phosphoserine phosphatase: AMIS_59090.

## Glycine cleavage system (module M00621, complete in this genome)
1. Glycine + Lipoylprotein <=> [Protein]-S8-aminomethyldihydrolipoyllysine + CO2 (R03425, EC 1.4.4.2). Catalysed by glycine cleavage system P protein (glycine dehydrogenase): AMIS_42000.
2. [Protein]-S8-aminomethyldihydrolipoyllysine + Tetrahydrofolate <=> Dihydrolipoylprotein + 5,10-Methylenetetrahydrofolate + Ammonia (R04125, EC 2.1.2.10). Catalysed by glycine cleavage system T protein (aminomethyltransferase): AMIS_13920, AMIS_46740.
3. Dihydrolipoylprotein => Lipoylprotein. Dihydrolipoylprotein + NAD+ <=> Lipoylprotein + NADH + H+ (R03815, EC 1.8.1.4). Catalysed by dihydrolipoyl dehydrogenase: AMIS_13890.
4. From the substrate of step 2: Glycine + Tetrahydrofolate => Ammonia + 5,10-Methylenetetrahydrofolate. Glycine + Tetrahydrofolate + NAD+ <=> 5,10-Methylenetetrahydrofolate + Ammonia + CO2 + NADH + H+ (R01221, EC 1.4.1.27). Catalysed by glycine cleavage system P protein (glycine dehydrogenase): AMIS_42000; dihydrolipoyl dehydrogenase: AMIS_13890; glycine cleavage system T protein (aminomethyltransferase): AMIS_13920, AMIS_46740; glycine cleavage system H protein: AMIS_46730, AMIS_51850.

## Cysteine biosynthesis, homocysteine + serine => cysteine (module M00338, complete in this genome)
1. L-Serine + L-Homocysteine => L-Cystathionine. L-Serine + L-Homocysteine <=> L-Cystathionine + H2O (R01290, EC 4.2.1.22). Catalysed by cystathionine beta-synthase: AMIS_7790.
2. L-Cystathionine <=> L-Cysteine. L-Cystathionine + H2O <=> L-Cysteine + Ammonia + 2-Oxobutanoate (R01001, EC 4.4.1.1). Catalysed by cystathionine gamma-lyase: AMIS_70860.

## Betaine degradation, bacteria, betaine => pyruvate (module M00975, partly present)
1. Betaine => N,N-Dimethylglycine. Reaction R13016. No gene is listed for this step.
2. N,N-Dimethylglycine => Sarcosine. N,N-Dimethylglycine + Tetrahydrofolate + Oxygen <=> Sarcosine + 5,10-Methylenetetrahydrofolate + Hydrogen peroxide (R01564, EC 1.5.3.10). Catalysed by dimethylglycine oxidase: AMIS_66490.
3. Sarcosine => Glycine. Sarcosine + H2O + Oxygen <=> Glycine + Formaldehyde + Hydrogen peroxide (R00610, EC 1.5.3.1). Catalysed by sarcosine oxidase: AMIS_66480.
4. Glycine <=> L-Serine. 5,10-Methylenetetrahydrofolate + Glycine + H2O <=> Tetrahydrofolate + L-Serine (R00945, EC 2.1.2.1). Catalysed by glycine hydroxymethyltransferase: AMIS_4650, AMIS_72010.
5. L-Serine => Pyruvate. L-Serine <=> Pyruvate + Ammonia (R00220, EC 4.3.1.17, 4.3.1.19). Catalysed by L-serine dehydratase: AMIS_46720; threonine dehydratase: AMIS_13380, AMIS_69010, AMIS_8010.

## Further reactions
  Betaine aldehyde => Betaine. Betaine aldehyde + NAD+ + H2O <=> Betaine + NADH + 2 H+ (R02565, EC 1.2.1.8). Catalysed by betaine-aldehyde dehydrogenase: AMIS_37600, AMIS_37720.
  Betaine aldehyde => Betaine. Betaine aldehyde + NADP+ + H2O <=> Betaine + NADPH + 2 H+ (R02566, EC 1.2.1.8). Catalysed by betaine-aldehyde dehydrogenase: AMIS_37600, AMIS_37720.
  L-Threonine <=> Glycine. L-Threonine <=> Glycine + Acetaldehyde (R00751, EC 4.1.2.48). Catalysed by threonine aldolase: AMIS_14700.
  Glycine => Glyoxylate. Glycine + H2O + Oxygen <=> Glyoxylate + Ammonia + Hydrogen peroxide (R00366, EC 1.4.3.3). Catalysed by D-amino-acid oxidase: AMIS_14610, AMIS_39880.
  Aminoacetone => Methylglyoxal. Aminoacetone + H2O + Oxygen <=> Methylglyoxal + Ammonia + Hydrogen peroxide (R02529, EC 1.4.3.4). Catalysed by monoamine oxidase: AMIS_26990.
  Glycine <=> L-Allothreonine. L-Allothreonine <=> Glycine + Acetaldehyde (R06171, EC 4.1.2.48). Catalysed by threonine aldolase: AMIS_14700.
  L-Threonine => 2-Oxobutanoate. L-Threonine <=> 2-Oxobutanoate + Ammonia (R00996, EC 4.3.1.19). Catalysed by threonine dehydratase: AMIS_13380, AMIS_69010, AMIS_8010.
  L-Serine => L-Cysteine. L-Serine + Hydrogen sulfide <=> L-Cysteine + H2O (R00891, EC 4.2.1.22). Catalysed by cystathionine beta-synthase: AMIS_7790.
  L-Serine => Phosphatidylserine. CDP-diacylglycerol + L-Serine <=> CMP + Phosphatidylserine (R01800, EC 2.7.8.8). Catalysed by CDP-diacylglycerol---serine O-phosphatidyltransferase: AMIS_6990.
  L-Serine => L-Tryptophan. L-Serine + Indoleglycerol phosphate <=> L-Tryptophan + D-Glyceraldehyde 3-phosphate + H2O (R02722, EC 4.2.1.20). Catalysed by tryptophan synthase alpha chain: AMIS_15670, AMIS_3650; tryptophan synthase beta chain: AMIS_15660, AMIS_3640.
  D-Glycerate => 2-Phospho-D-glycerate. D-Glycerate + ATP <=> 2-Phospho-D-glycerate + ADP (R08572, EC 2.7.1.165). Catalysed by glycerate 2-kinase: AMIS_14090.
  2-Phospho-D-glycerate <=> 3-Phospho-D-glycerate (R01518, EC 5.4.2.11). Catalysed by 2,3-bisphosphoglycerate-dependent phosphoglycerate mutase: AMIS_76010.

## Compounds on the reference map, across all species
CO2; Ammonia; Pyruvate; Glycine; Glyoxylate; L-Aspartate; L-Serine; L-Tryptophan; L-Cysteine; Tetrahydrofolate; 2-Oxobutanoate; Choline; 5,10-Methylenetetrahydrofolate; Hydroxypyruvate; L-Threonine; 3-Phospho-D-glycerate; Sarcosine; D-Glycerate; L-Homoserine; Creatine; 5-Aminolevulinate; L-Aspartate 4-semialdehyde; Methylglyoxal; Betaine aldehyde; Guanidinoacetate; 2-Phospho-D-glycerate; Betaine; D-Serine; 1,3-Diaminopropane; O-Phospho-L-serine; N,N-Dimethylglycine; O-Phospho-L-homoserine; [Protein]-S8-aminomethyldihydrolipoyllysine; Aminoacetone; Lipoylprotein; L-Cystathionine; Phosphatidylserine; Dihydrolipoylprotein; 4-Phospho-L-aspartate; (R)-1-Aminopropan-2-ol; 3-Phosphonooxypyruvate; L-2,4-Diaminobutanoate; L-2-Amino-3-oxobutanoic acid; L-Allothreonine; Ectoine; N(gamma)-Acetyldiaminobutyrate; 5-Hydroxyectoine; N(alpha)-Acetyl-L-2,4-diaminobutyrate

## Modules complete in this genome
  Serine biosynthesis, glycerate-3P => serine (M00020)
  Cysteine biosynthesis, homocysteine + serine => cysteine (M00338)
  Threonine biosynthesis, aspartate => homoserine => threonine (M00018)
  Glycine cleavage system (M00621)

## Related pathways
  Glycolysis / Gluconeogenesis; Citrate cycle (TCA cycle); Purine metabolism; Alanine, aspartate and glutamate metabolism; Cysteine and methionine metabolism; Valine, leucine and isoleucine biosynthesis; Lysine biosynthesis; Arginine and proline metabolism; Cyanoamino acid metabolism; D-Amino acid metabolism; Glycerophospholipid metabolism; Sphingolipid metabolism; Pyruvate metabolism; Glyoxylate and dicarboxylate metabolism; Propanoate metabolism; Methane metabolism; Porphyrin metabolism; Sulfur metabolism
